# Coenzyme metabolism > iron-sulfur cluster assembly machinery > plastidial SUF system > transfer phase > scaffold protein (HCF101)

Organism: Punica granatum
Source: MapMan bin assignment (PLAZA 5.0)

Genes assigned to this bin (1):
- PGR102G2432

Identifier: 7.11.1.2.3
Parent bin: Coenzyme metabolism > iron-sulfur cluster assembly machinery > plastidial SUF system > transfer phase
